Pathway: Alanine, aspartate and glutamate metabolism - Enterococcus gallinarum
KEGG pathway ega00250
Organism: Enterococcus gallinarum (Prokaryotes > Bacteria > Bacilli > Enterococcus)
Derived from the reference map by orthology, which does not show that the pathway is active here.
Class: Metabolism > Amino acid metabolism

GABA (gamma-Aminobutyrate) shunt (module M00027, partly present)
Step 1: L-Glutamate => 4-Aminobutanoate. L-Glutamate <=> 4-Aminobutanoate + CO2 (R00261, EC 4.1.1.15). Catalysed by glutamate decarboxylase: AL523_03895.
Step 2: 4-Aminobutanoate <=> Succinate semialdehyde. Reaction R01648 or R10178. No gene is listed for this step.
Step 3: Succinate semialdehyde => Succinate. Succinate semialdehyde + NAD+ + H2O <=> Succinate + NADH + H+ (R00713, EC 1.2.1.16). Catalysed by succinate-semialdehyde dehydrogenase / glutarate-semialdehyde dehydrogenase: AL523_12800. Alternatively: Succinate semialdehyde + NADP+ + H2O <=> Succinate + NADPH + H+ (R00714, EC 1.2.1.16, 1.2.1.79). Catalysed by succinate-semialdehyde dehydrogenase / glutarate-semialdehyde dehydrogenase: AL523_12800.

Further reactions
* L-Glutamate <=> Ammonia + 2-Oxoglutarate. L-Glutamate + NADP+ + H2O <=> 2-Oxoglutarate + Ammonia + NADPH + H+ (R00248, EC 1.4.1.13, 1.4.1.4). Catalysed by glutamate dehydrogenase (NADP+): AL523_09830; glutamate synthase (NADPH) large chain: AL523_09435; glutamate synthase (NADPH) small chain: AL523_09440.
* L-Glutamine + 2-Oxoglutarate => L-Glutamate. 2 L-Glutamate + NADP+ <=> L-Glutamine + 2-Oxoglutarate + NADPH + H+ (R00114, EC 1.4.1.13). Catalysed by glutamate synthase (NADPH) large chain: AL523_09435; glutamate synthase (NADPH) small chain: AL523_09440.
* L-Glutamate => L-Glutamine. ATP + L-Glutamate + Ammonia <=> ADP + Orthophosphate + L-Glutamine (R00253, EC 6.3.1.2). Catalysed by glutamine synthetase: glnA (AL523_08480).
* L-Glutamine => Ammonia + L-Glutamate. L-Glutamine + H2O <=> L-Glutamate + Ammonia (R00256, EC 3.5.1.2, 6.3.5.5). Catalysed by carbamoyl-phosphate synthase large subunit: AL523_13525; carbamoyl-phosphate synthase small subunit: AL523_13520; phosphoribosylformylglycinamidine synthase subunit PurQ / glutaminase: AL523_11905.
* L-Glutamine => Carbamoyl phosphate. 2 ATP + L-Glutamine + HCO3- + H2O <=> 2 ADP + Orthophosphate + L-Glutamate + Carbamoyl phosphate (R00575, EC 6.3.5.5). Catalysed by carbamoyl-phosphate synthase large subunit: AL523_13525; carbamoyl-phosphate synthase small subunit: AL523_13520.
* L-Glutamine => D-Glucosamine 6-phosphate. L-Glutamine + D-Fructose 6-phosphate <=> L-Glutamate + D-Glucosamine 6-phosphate (R00768, EC 2.6.1.16). Catalysed by glutamine---fructose-6-phosphate transaminase (isomerizing): glmS (AL523_14350).
* L-Glutamine => 5-Phosphoribosylamine. 5-Phosphoribosylamine + Diphosphate + L-Glutamate <=> L-Glutamine + 5-Phospho-alpha-D-ribose 1-diphosphate + H2O (R01072, EC 2.4.2.14). Catalysed by amidophosphoribosyltransferase: AL523_11915.
* L-Alanine <=> Pyruvate. L-Alanine + 2-Oxoglutarate <=> Pyruvate + L-Glutamate (R00258, EC 2.6.1.2). Catalysed by alanine-synthesizing transaminase: AL523_11785.
* Pyruvate => L-Alanine. L-Alanine + NAD+ + H2O <=> Pyruvate + Ammonia + NADH + H+ (R00396, EC 1.4.1.1). Catalysed by alanine dehydrogenase: ald (AL523_00770).
* L-Asparagine => L-Aspartate. L-Asparagine + H2O <=> L-Aspartate + Ammonia (R00485, EC 3.5.1.1). Catalysed by L-asparaginase: AL523_08350.
* L-Aspartate <=> D-Aspartate (R00491, EC 5.1.1.13). Catalysed by aspartate racemase: AL523_14395.
* L-Aspartate <=> L-Asparagine. ATP + L-Aspartate + L-Glutamine + H2O <=> AMP + Diphosphate + L-Asparagine + L-Glutamate (R00578, EC 6.3.5.4). Catalysed by asparagine synthase (glutamine-hydrolysing): asnB (AL523_09885).
* L-Asparagine => 2-Oxosuccinamate. L-Asparagine + 2-Oxo acid <=> 2-Oxosuccinamate + L-Amino acid (R01346, EC 2.6.1.14). Catalysed by asparagine---oxo-acid transaminase: AL523_10650.
* L-Aspartate => N6-(1,2-Dicarboxyethyl)-AMP. GTP + IMP + L-Aspartate <=> GDP + Orthophosphate + N6-(1,2-Dicarboxyethyl)-AMP (R01135, EC 6.3.4.4). Catalysed by adenylosuccinate synthase: AL523_05105.
* N6-(1,2-Dicarboxyethyl)-AMP => Fumarate. N6-(1,2-Dicarboxyethyl)-AMP <=> Fumarate + AMP (R01083, EC 4.3.2.2). Catalysed by adenylosuccinate lyase: AL523_11875.
* L-Aspartate => N-Carbamoyl-L-aspartate. Carbamoyl phosphate + L-Aspartate <=> Orthophosphate + N-Carbamoyl-L-aspartate (R01397, EC 2.1.3.2). Catalysed by aspartate carbamoyltransferase catalytic subunit: AL523_13510.
* L-Aspartate => N-(L-Arginino)succinate. ATP + L-Citrulline + L-Aspartate <=> AMP + Diphosphate + N-(L-Arginino)succinate (R01954, EC 6.3.4.5). Catalysed by argininosuccinate synthase: AL523_04505.
* N-(L-Arginino)succinate => Fumarate. N-(L-Arginino)succinate <=> Fumarate + L-Arginine (R01086, EC 4.3.2.1). Catalysed by argininosuccinate lyase: argH (AL523_04510).
